MapMan bin: Lipid metabolism > glycerolipid biosynthesis > phosphatidylethanolamine > mitochondrial phosphatidylserine decarboxylation pathway > membrane juxtaposition-dependent route > MICOS complex > component Mic10
Species: Ceratophyllum demersum
Database: MapMan bin assignment (PLAZA 5.0)
Identifier: 5.2.4.3.2.1.2
Parent bin: Lipid metabolism > glycerolipid biosynthesis > phosphatidylethanolamine > mitochondrial phosphatidylserine decarboxylation pathway > membrane juxtaposition-dependent route > MICOS complex

Genes assigned to this bin (2):
- CDE02G1838
- CDE08G1034
